UMP biosynthesis via de novo pathway in Jejuia pallidilutea

Class: Pyrimidine metabolism. Proteins placed by automatic annotation (unreviewed entries).

Sub-pathway: (S)-dihydroorotate from bicarbonate
Step 1 of 3: carbamoyl-phosphate synthase (glutamine-hydrolyzing) (EC 6.3.5.5); glutaminase (EC 3.5.1.2). Genes: carA (JCM19538_1485, A0A090W418)
  hydrogencarbonate + L-glutamine + 2 ATP + H2O = carbamoyl phosphate + L-glutamate + 2 ADP + phosphate + 2 H(+) [RHEA:18633]
  L-glutamine + H2O = L-glutamate + NH4(+) [RHEA:15889]
Step 2 of 3: aspartate carbamoyltransferase (EC 2.1.3.2). Genes: pyrB (JCM19538_1248, A0A090VW69)
  carbamoyl phosphate + L-aspartate = N-carbamoyl-L-aspartate + phosphate + H(+) [RHEA:20013]

Sub-pathway: orotate from (S)-dihydroorotate (quinone route)
Step 1 of 1: dihydroorotate dehydrogenase (quinone) (EC 1.3.5.2). Genes: pyrD (JCM19538_1000, A0A098LX55)
  (S)-dihydroorotate + a quinone = orotate + a quinol [RHEA:30187]

Sub-pathway: UMP from orotate
Step 1 of 2: orotate phosphoribosyltransferase (EC 2.4.2.10). Genes: pyrE (JCM19538_1542, A0A090WW76)
  orotidine 5'-phosphate + diphosphate = orotate + 5-phospho-alpha-D-ribose 1-diphosphate [RHEA:10380]
Step 2 of 2: orotidine-5'-phosphate decarboxylase (EC 4.1.1.23). Genes: pyrF (JCM19538_1288, A0A090VXJ0)
  orotidine 5'-phosphate + H(+) = UMP + CO2 [RHEA:11596]
